One subsystem of Path2Models BMID000000141305, a genome-scale metabolic model of Laccaria bicolor (strain S238N-H82 / ATCC MYA-4686): 2 reactions and 4 genes.
The model assigns no subsystems; reactions are grouped by the KEGG pathway of their KEGG reaction, so a group may be only a fragment of its pathway. Arrows are two-way because the pipeline did not curate directions.

1. L-Phenylalanine:2-oxoglutarate aminotransferase, EC 2.6.1.1, 2.6.1.24, 2.6.1.42, 2.6.1.5, 2.6.1.57, 2.6.1.58, 2.6.1.60, 2.6.1.7, 2.6.1.9
   2-oxoglutarate + L-phenylalanine <=> keto-phenylpyruvate + L-glutamate  (intracellular)
   Genes: LACBIDRAFT_311755 or LACBIDRAFT_191837 or LACBIDRAFT_181058 or LACBIDRAFT_244612

2. L-phenylalanine:pyruvate aminotransferase, EC 2.6.1.58
   pyruvate + L-phenylalanine <=> keto-phenylpyruvate + L-alanine zwitterion  (intracellular)
   Genes: LACBIDRAFT_181058 or LACBIDRAFT_191837 or LACBIDRAFT_244612 or LACBIDRAFT_311755

Genes: LACBIDRAFT_311755, LACBIDRAFT_191837, LACBIDRAFT_181058, LACBIDRAFT_244612

Subsystem: Tropane, piperidine and pyridine alkaloid biosynthesis